# alpha-Linolenic acid metabolism - Congregibacter variabilis
KEGG pathway cvb00592
Organism: Congregibacter variabilis (Prokaryotes > Bacteria > other Gammaproteobacteria > Congregibacter)
Projected from a reference pathway through KEGG orthologs, so not all of it need apply to this organism.
Class: Metabolism > Lipid metabolism

Reactions
  3-Oxo-OPC8-CoA => OPC6-CoA. OPC6-CoA + Acetyl-CoA <=> CoA + 3-Oxo-OPC8-CoA (R07891, EC 2.3.1.16). Catalysed by acetyl-CoA acyltransferase: R0135_08785, fadA (R0135_09400).
  3-Oxo-OPC6-CoA => OPC4-CoA. OPC4-CoA + Acetyl-CoA <=> CoA + 3-Oxo-OPC6-CoA (R07895, EC 2.3.1.16). Catalysed by acetyl-CoA acyltransferase: R0135_08785, fadA.
  3-Oxo-OPC4-CoA => (+)-7-Isojasmonic acid CoA. (+)-7-Isojasmonic acid CoA + Acetyl-CoA <=> CoA + 3-Oxo-OPC4-CoA (R07899, EC 2.3.1.16). Catalysed by acetyl-CoA acyltransferase: R0135_08785, fadA.
  Phosphatidylcholine => (9Z,12Z,15Z)-Octadecatrienoic acid. Phosphatidylcholine + H2O <=> 1-Acyl-sn-glycero-3-phosphocholine + (9Z,12Z,15Z)-Octadecatrienoic acid (R07859, EC 3.1.1.4). Catalysed by phospholipase A1/A2: R0135_06670.
  Phosphatidylcholine => (9Z,12Z,15Z)-Octadecatrienoic acid. Phosphatidylcholine + H2O <=> 2-Acyl-sn-glycero-3-phosphocholine + (9Z,12Z,15Z)-Octadecatrienoic acid (R07860, EC 3.1.1.32). Catalysed by phospholipase A1/A2: R0135_06670.
